L-leucine biosynthesis in Paludibacter propionicigenes WB4

Class: Amino-acid biosynthesis. Proteins placed by automatic annotation (unreviewed entries).

Sub-pathway: L-leucine from 3-methyl-2-oxobutanoate
Step 1 of 4: 2-isopropylmalate synthase (EC 2.3.3.13). Genes: leuA (Palpr_0052, E4T0T9)
  3-methyl-2-oxobutanoate + acetyl-CoA + H2O = (2S)-2-isopropylmalate + CoA + H(+) [RHEA:21524]
Step 2 of 4: 3-isopropylmalate dehydratase (EC 4.2.1.33). Genes: Palpr_0053 (E4T0U0), leuD (Palpr_0055, E4T0U2)
  (2R,3S)-3-isopropylmalate = (2S)-2-isopropylmalate [RHEA:32287]
Step 3 of 4: 3-isopropylmalate dehydrogenase (EC 1.1.1.85). Genes: leuB (Palpr_0058, E4T0U5)
  (2R,3S)-3-isopropylmalate + NAD(+) = 4-methyl-2-oxopentanoate + CO2 + NADH [RHEA:32271]
Step 4 of 4: branched-chain-amino-acid transaminase (EC 2.6.1.42). Genes: Palpr_1511 (E4T4L3)
  L-isoleucine + 2-oxoglutarate = (S)-3-methyl-2-oxopentanoate + L-glutamate [RHEA:24801]
  L-valine + 2-oxoglutarate = 3-methyl-2-oxobutanoate + L-glutamate [RHEA:24813]
  L-leucine + 2-oxoglutarate = 4-methyl-2-oxopentanoate + L-glutamate [RHEA:18321]
